# Ccnd1
Organism: Rattus norvegicus (translated from human by orthology)
Evidence: text mining, prediction, high-throughput screens or automatic expansion of pathway diagrams; not curated as such by hand
Identifier: A0A0G2KAE8

Text-mined or predicted regulation:
- A6J4J4 acts on Ccnd1 [Sparser; PMID 18606783]
- Cpsf4 (Cleavage and polyadenylation specificity factor subunit 4) acts on Ccnd1 [Sparser; PMID 26157550]
- D4A5V8 acts on Ccnd1 [NetworKIN; PMID 17570479]
- Mapk11 acts on Ccnd1 [RLIMS-P; PMID 10952989]
- Rps6ka3 acts on Ccnd1 [NetworKIN; PMID 17570479]
- Id2 (DNA-binding protein inhibitor ID-2) induces transcription of Ccnd1 [ExTRI, GEREDB; PMID 12527902, 17559421, 19587095, 21194482, 22835384]
- Hbp1 represses transcription of Ccnd1 [ExTRI, GEREDB, TFactS, DoRothEA confidence D; PMID 11500377, 15024088, 16179914, 22331597]
- Cdx1 represses transcription of Ccnd1 [ExTRI, GEREDB; PMID 10660624, 14508520, 15215241]
- A0A8I6APA0 induces transcription of Ccnd1 [ExTRI; PMID 21163886, 22542550]
- A6IUK8 represses transcription of Ccnd1 [ExTRI, GEREDB; PMID 16526280, 22842668]
- A6KB14 induces transcription of Ccnd1 [GEREDB; PMID 18786927, 20394734]
- Atf4 (Cyclic AMP-dependent transcription factor ATF-4) induces transcription of Ccnd1 [ExTRI, GEREDB; PMID 18729081, 20101207]
- Bcl6 induces transcription of Ccnd1 [GEREDB; PMID 11914273, 14654791]
- Ncoa2 induces transcription of Ccnd1 [ExTRI; PMID 21505052, 22581837]
- A6HCS6 induces transcription of Ccnd1 [GEREDB; PMID 9418893]
- A6JIQ4 induces transcription of Ccnd1 [GEREDB; PMID 20811705]
- Barx2 induces transcription of Ccnd1 [GEREDB; PMID 20657655]
- Ets2 induces transcription of Ccnd1 [ExTRI, GEREDB, RegNetwork, TRED, DoRothEA confidence D; PMID 7559524]
- F1M4Q6 represses transcription of Ccnd1 [GEREDB; PMID 11312261]
- F1M7H3 induces transcription of Ccnd1 [ExTRI; PMID 22242598]
- Fosl1 (Fos-related antigen 1) induces transcription of Ccnd1 [GEREDB; PMID 15143165]
- Gata1 (Erythroid transcription factor) induces transcription of Ccnd1 [GEREDB; PMID 17317855]
- Gtf2i induces transcription of Ccnd1 [ExTRI; PMID 16314517]
- Hmga1 (High mobility group protein HMG-I/HMG-Y) induces transcription of Ccnd1 [ExTRI; PMID 17510394]
- Hr induces transcription of Ccnd1 [ExTRI; PMID 23469153]
- Kat7 (Histone acetyltransferase KAT7) induces transcription of Ccnd1 [ExTRI; PMID 15870300]
- Kdm5b induces transcription of Ccnd1 [ExTRI, ReMap, DoRothEA confidence D; PMID 21969366]
- Ncor2 induces transcription of Ccnd1 [ExTRI; PMID 18632669]
- Nr4a3 (Nuclear receptor subfamily 4 group A member 3) induces transcription of Ccnd1 [ExTRI, GEREDB; PMID 19153266]
- Nr5a2 (Nuclear receptor subfamily 5 group A member 2) induces transcription of Ccnd1 [ExTRI, GEREDB; PMID 15327767]
- Ssrp1 (FACT complex subunit SSRP1) induces transcription of Ccnd1 [ExTRI; PMID 20798689]
- Trps1 induces transcription of Ccnd1 [GEREDB; PMID 17997399]
- Zfp521 represses transcription of Ccnd1 [GEREDB; PMID 20951345]
- Transcription factors without a cited paper, each regulates transcription of Ccnd1: A0A0A0MY02, A0A8I6AMA1, A6HRJ3, A6I0N3, A6K2T4, Cux1, E2f6, Foxp2, Irf2, Maz, Mbd1, Mbd2, Mbd3, Mnt, Mxi1, Nrf1, Prdm14, Six5, Tcf12, Tfap2a, Thap1, Usf2, Yy1, Zbtb7a, Zeb1, Zhx2 [ReMap, DoRothEA confidence D]; A0A8I6A7Z0, A6KCU0, Ppard [RegNetwork, TRED, DoRothEA confidence D]; Foxp1, Hnf4a, Mitf, Runx1, Tfap2c [PAZAR, DoRothEA confidence D]; Lhx2 [HOCOMOCO, ReMap, DoRothEA confidence C]; Rad21, Taf7 [ENCODE-distal]